16bestgem Ectocarpus fasciculatus MALE: 3,8-divinyl-chlorophyllide a biosynthesis III (aerobic, light independent)
Organism: Ectocarpus fasciculatus
6 reactions and 20 genes.

1. RXN-17485
   2 H2O + 3,8-divinyl protochlorophyllide a + 2 a reduced ferredoxin [iron-sulfur] cluster + 2 ATP → chlorophyllide a2 + 2 an oxidized ferredoxin [iron-sulfur] cluster + 2 ADP + 2 phosphate  (cytosol)
   Genes: (E_fasciculatus_M_contig203_6765_1) or (E_fasciculatus_M_contig203_6735_1)

2. Uroporphyrinogen-III carboxy-lyase (UROGENDECARBOX-RXN)
   uroporphyrinogen-III + 4 H+ → coproporphyrinogen III + 4 CO2  (cytosol)
   Genes: (E_fasciculatus_M_contig19_5811_1) or (E_fasciculatus_M_contig2_6449_1) or (E_fasciculatus_M_contig2_6446_1) or (E_fasciculatus_M_contig37_11643_1)

3. Coproporphyrinogen:oxygen oxidoreductase(decarboxylating) (RXN0-1461)
   coproporphyrinogen III + dioxygen + 2 H+ → protoporphyrinogen IX + 2 CO2 + 2 H2O  (cytosol)
   Genes: (E_fasciculatus_M_contig158_4333_1) or (E_fasciculatus_M_contig47_13573_1) or (E_fasciculatus_M_contig47_13573_1 and E_fasciculatus_M_contig158_4333_1) or (E_fasciculatus_M_contig56_14880_1)

4. Protoporphyrinogen-IX:oxygen oxidoreductase (PROTOPORGENOXI-RXN)
   protoporphyrinogen IX + 3 dioxygen → protoporphyrin IX + 3 hydrogen peroxide  (cytosol)
   Genes: (E_fasciculatus_M_contig37_11674_1) or (E_fasciculatus_M_contig513_14330_1 and E_fasciculatus_M_contig453_13388_1) or (E_fasciculatus_M_contig3_9929_1)

5. Mg-protoporphyrin IX magnesium-lyase (RXN1F-20)
   ATP + protoporphyrin IX + Mg2+ + H2O → 3 H+ + Mg-protoporphyrin + phosphate + ADP  (cytosol)
   Genes: (E_fasciculatus_M_contig16_4491_1) or (E_fasciculatus_M_contig16_4490_1) or (E_fasciculatus_M_contig7_16538_1) or (E_fasciculatus_M_contig24_8002_1) or (E_fasciculatus_M_contig203_6737_1) or (E_fasciculatus_M_contig16_4491_1 and E_fasciculatus_M_contig16_4490_1) or (E_fasciculatus_M_contig63_15801_1)

6. S-adenosyl-L-methionine:magnesium-protoporphyrin-IX (RXN-MG-PROTOPORPHYRIN-METHYLESTER-SYN)
   S-adenosyl-L-methionine + Mg-protoporphyrin → S-adenosyl-L-homocysteine + magnesium-protoporphyrin IX 13-monomethyl ester  (cytosol)
   Genes: E_fasciculatus_M_contig4_12345_1